Organism: Fragaria x ananassa
Source: PlantRegMap (part 2 of 2)
Method: promoter scan with the factor's binding motif, no further support

Genes with the motif in their promoter, continued:
FANhyb_icon18527085_o.1.g00001.1, FANhyb_icon18592457_s.1.g00001.1, FANhyb_icon18595811_s.1.g00001.1, FANhyb_icon18605129_s.1.g00001.1, FANhyb_icon18646427_s.1.g00001.1, FANhyb_icon18651461_s.1.g00001.1, FANhyb_icon18658893_s.1.g00001.1, FANhyb_icon18659031_o.1.g00001.1, FANhyb_icon18686081_s.1.g00001.1, FANhyb_icon18692261_s.1.g00001.1, FANhyb_icon18701317_s.1.g00001.1, FANhyb_icon18708069_s.1.g00001.1, FANhyb_icon18734897_o.1.g00001.1, FANhyb_icon18756239_s.1.g00001.1, FANhyb_icon18759625_o.1.g00001.1, FANhyb_icon18764865_s.1.g00001.1, FANhyb_icon18823673_o.1.g00001.1, FANhyb_icon18858231_s.1.g00001.1, FANhyb_icon18874735_s.1.g00001.1, FANhyb_icon18883807_s.1.g00001.1, FANhyb_icon18888963_s.1.g00001.1, FANhyb_icon18933365_o.1.g00001.1, FANhyb_icon18956613_s.1.g00001.1, FANhyb_icon18980991_s.1.g00001.1, FANhyb_icon18993395_o.1.g00001.1,
FANhyb_icon19000087_r.1.g00001.1, FANhyb_icon19000855_s.1.g00001.1, FANhyb_icon19017859_s.1.g00001.1, FANhyb_icon19038045_r.1.g00001.1, FANhyb_icon19081403_o.1.g00001.1, FANhyb_icon19138465_s.1.g00001.1, FANhyb_icon19156521_o.1.g00001.1, FANhyb_icon19182953_s.1.g00001.1, FANhyb_icon19190169_o.1.g00001.1, FANhyb_icon19205573_s.1.g00001.1, FANhyb_icon19205715_s.1.g00001.1, FANhyb_icon19209437_o.1.g00001.1, FANhyb_icon19224691_o.1.g00001.1, FANhyb_icon19228269_o.1.g00001.1, FANhyb_icon19230559_o.1.g00001.1, FANhyb_icon19231295_s.1.g00001.1, FANhyb_icon19261395_o.1.g00001.1, FANhyb_icon19265775_s.1.g00001.1, FANhyb_icon19272073_s.1.g00001.1, FANhyb_icon19283781_s.1.g00001.1, FANhyb_icon19312373_o.1.g00001.1, FANhyb_icon19322607_o.1.g00001.1, FANhyb_icon19325833_o.1.g00001.1, FANhyb_icon19328735_s.1.g00001.1, FANhyb_icon19330187_o.1.g00001.1,
FANhyb_icon19359813_s.1.g00001.1, FANhyb_icon19387825_s.1.g00001.1, FANhyb_icon19416925_s.1.g00001.1, FANhyb_icon19420437_s.1.g00001.1, FANhyb_icon19424797_s.1.g00001.1, FANhyb_icon19431935_s.1.g00001.1, FANhyb_icon19502767_s.1.g00001.1, FANhyb_icon19507465_s.1.g00001.1, FANhyb_icon19527885_s.1.g00001.1, FANhyb_icon19531901_s.1.g00001.1, FANhyb_icon19546039_s.1.g00001.1, FANhyb_icon19563513_s.1.g00001.1, FANhyb_icon19581551_s.1.g00001.1, FANhyb_icon19587177_s.1.g00001.1, FANhyb_icon19600037_s.1.g00001.1, FANhyb_icon19641255_s.1.g00001.1, FANhyb_icon19643859_s.1.g00001.1, FANhyb_icon19649925_s.1.g00001.1, FANhyb_icon19650855_s.1.g00001.1, FANhyb_icon19656107_s.1.g00001.1, FANhyb_icon19686361_s.1.g00001.1, FANhyb_icon19721363_s.1.g00001.1, FANhyb_icon19730153_s.1.g00001.1, FANhyb_icon19750895_s.1.g00001.1, FANhyb_icon19754489_s.1.g00001.1,
FANhyb_icon19774319_s.1.g00001.1, FANhyb_icon19778603_s.1.g00001.1, FANhyb_icon19782207_s.1.g00001.1, FANhyb_icon19783517_s.1.g00001.1, FANhyb_icon19815259_s.1.g00001.1, FANhyb_icon19822021_s.1.g00001.1, FANhyb_icon19828183_s.1.g00001.1, FANhyb_icon19870881_s.1.g00001.1, FANhyb_icon19873559_s.1.g00001.1, FANhyb_icon19886777_s.1.g00001.1, FANhyb_icon19897185_s.1.g00001.1, FANhyb_icon19898827_s.1.g00001.1, FANhyb_icon19939231_s.1.g00001.1, FANhyb_icon19942091_s.1.g00001.1, FANhyb_icon19942867_s.1.g00001.1, FANhyb_icon19954977_s.1.g00001.1, FANhyb_icon19969303_s.1.g00001.1, FANhyb_icon19992207_s.1.g00001.1, FANhyb_icon20007557_s.1.g00001.1, FANhyb_icon20011687_s.1.g00001.1, FANhyb_icon20011689_s.1.g00001.1, FANhyb_icon20018349_s.1.g00001.1, FANhyb_icon20021969_s.1.g00001.1, FANhyb_icon20023683_s.1.g00001.1, FANhyb_icon20034635_s.1.g00002.1,
FANhyb_icon20043833_s.1.g00001.1, FANhyb_icon20053827_s.1.g00001.1, FANhyb_icon20059295_s.1.g00001.1, FANhyb_icon20085933_s.1.g00001.1, FANhyb_icon20089955_s.1.g00001.1, FANhyb_icon20106455_s.1.g00001.1, FANhyb_icon20132849_s.1.g00001.1, FANhyb_icon20150611_s.1.g00001.1, FANhyb_icon20162693_s.1.g00001.1, FANhyb_icon20176549_s.1.g00001.1, FANhyb_icon20198121_s.1.g00001.1, FANhyb_icon20213889_s.1.g00001.1, FANhyb_icon20219497_s.1.g00001.1, FANhyb_icon20235835_s.1.g00001.1, FANhyb_icon20245307_s.1.g00001.1, FANhyb_icon20246613_s.1.g00001.1, FANhyb_icon20258353_s.1.g00001.1, FANhyb_icon20366531_s.1.g00001.1, FANhyb_icon20381311_s.1.g00001.1, FANhyb_icon20391887_s.1.g00001.1, FANhyb_icon20398955_s.1.g00001.1, FANhyb_icon20399271_s.1.g00001.1, FANhyb_icon20403417_s.1.g00001.1, FANhyb_icon20407369_s.1.g00001.1, FANhyb_icon20430553_s.1.g00001.1,
FANhyb_icon20440521_s.1.g00001.1, FANhyb_icon20458641_s.1.g00001.1, FANhyb_icon20578390_s.1.g00001.1, FANhyb_icon20602174_s.1.g00001.1, FANhyb_icon20614966_s.1.g00001.1, FANhyb_icon20615966_s.1.g00001.1, FANhyb_icon20618296_s.1.g00001.1, FANhyb_icon20653666_s.1.g00001.1, FANhyb_icon20675638_s.1.g00001.1, FANhyb_iscf00029127_s.1.g00001.1, FANhyb_iscf00060740_s.1.g00001.1, FANhyb_iscf00115498_s.1.g00001.1, FANhyb_iscf00153604_r.1.g00001.1, FANhyb_iscf00236935_s.1.g00001.1, FANhyb_iscf00244538_s.1.g00001.1, FANhyb_iscf00336357_s.1.g00001.1, FANhyb_iscf00336433_s.1.g00001.1, FANhyb_iscf00337025_s.1.g00001.1, FANhyb_iscf00353659_s.1.g00001.1, FANhyb_rscf00000002.1.g00030.1, FANhyb_rscf00000004.1.g00014.1, FANhyb_rscf00000005.1.g00009.1, FANhyb_rscf00000006.1.g00015.1, FANhyb_rscf00000006.1.g00016.1, FANhyb_rscf00000006.1.g00031.1,
FANhyb_rscf00000008.1.g00016.1, FANhyb_rscf00000009.1.g00005.1, FANhyb_rscf00000011.1.g00028.1, FANhyb_rscf00000013.1.g00015.1, FANhyb_rscf00000015.1.g00017.1, FANhyb_rscf00000015.1.g00020.1, FANhyb_rscf00000016.1.g00028.1, FANhyb_rscf00000017.1.g00034.1, FANhyb_rscf00000019.1.g00002.1, FANhyb_rscf00000020.1.g00012.1, FANhyb_rscf00000020.1.g00016.1, FANhyb_rscf00000021.1.g00012.1, FANhyb_rscf00000023.1.g00027.1, FANhyb_rscf00000024.1.g00021.1, FANhyb_rscf00000025.1.g00023.1, FANhyb_rscf00000025.1.g00031.1, FANhyb_rscf00000027.1.g00001.1, FANhyb_rscf00000027.1.g00002.1, FANhyb_rscf00000027.1.g00037.1, FANhyb_rscf00000027.1.g00038.1, FANhyb_rscf00000031.1.g00025.1, FANhyb_rscf00000034.1.g00034.1, FANhyb_rscf00000035.1.g00006.1, FANhyb_rscf00000037.1.g00029.1, FANhyb_rscf00000038.1.g00001.1,
FANhyb_rscf00000039.1.g00011.1, FANhyb_rscf00000039.1.g00016.1, FANhyb_rscf00000041.1.g00005.1, FANhyb_rscf00000041.1.g00007.1, FANhyb_rscf00000046.1.g00017.1, FANhyb_rscf00000048.1.g00002.1, FANhyb_rscf00000048.1.g00005.1, FANhyb_rscf00000052.1.g00015.1, FANhyb_rscf00000053.1.g00020.1, FANhyb_rscf00000054.1.g00009.1, FANhyb_rscf00000054.1.g00022.1, FANhyb_rscf00000060.1.g00020.1, FANhyb_rscf00000061.1.g00005.1, FANhyb_rscf00000063.1.g00023.1, FANhyb_rscf00000064.1.g00021.1, FANhyb_rscf00000064.1.g00022.1, FANhyb_rscf00000065.1.g00009.1, FANhyb_rscf00000066.1.g00010.1, FANhyb_rscf00000066.1.g00018.1, FANhyb_rscf00000067.1.g00025.1, FANhyb_rscf00000071.1.g00008.1, FANhyb_rscf00000072.1.g00015.1, FANhyb_rscf00000078.1.g00007.1, FANhyb_rscf00000078.1.g00017.1, FANhyb_rscf00000078.1.g00018.1,
FANhyb_rscf00000079.1.g00002.1, FANhyb_rscf00000079.1.g00006.1, FANhyb_rscf00000079.1.g00018.1, FANhyb_rscf00000081.1.g00009.1, FANhyb_rscf00000081.1.g00010.1, FANhyb_rscf00000082.1.g00015.1, FANhyb_rscf00000083.1.g00009.1, FANhyb_rscf00000083.1.g00010.1, FANhyb_rscf00000083.1.g00011.1, FANhyb_rscf00000091.1.g00003.1, FANhyb_rscf00000092.1.g00002.1, FANhyb_rscf00000092.1.g00015.1, FANhyb_rscf00000095.1.g00014.1, FANhyb_rscf00000099.1.g00005.1, FANhyb_rscf00000102.1.g00015.1, FANhyb_rscf00000104.1.g00004.1, FANhyb_rscf00000107.1.g00017.1, FANhyb_rscf00000112.1.g00018.1, FANhyb_rscf00000116.1.g00005.1, FANhyb_rscf00000116.1.g00013.1, FANhyb_rscf00000117.1.g00011.1, FANhyb_rscf00000117.1.g00012.1, FANhyb_rscf00000118.1.g00002.1, FANhyb_rscf00000119.1.g00009.1, FANhyb_rscf00000126.1.g00001.1,
FANhyb_rscf00000131.1.g00016.1, FANhyb_rscf00000131.1.g00019.1, FANhyb_rscf00000132.1.g00005.1, FANhyb_rscf00000141.1.g00017.1, FANhyb_rscf00000142.1.g00017.1, FANhyb_rscf00000142.1.g00018.1, FANhyb_rscf00000142.1.g00019.1, FANhyb_rscf00000142.1.g00020.1, FANhyb_rscf00000146.1.g00005.1, FANhyb_rscf00000147.1.g00011.1, FANhyb_rscf00000148.1.g00012.1, FANhyb_rscf00000151.1.g00002.1, FANhyb_rscf00000153.1.g00004.1, FANhyb_rscf00000157.1.g00010.1, FANhyb_rscf00000162.1.g00012.1, FANhyb_rscf00000164.1.g00019.1, FANhyb_rscf00000167.1.g00008.1, FANhyb_rscf00000173.1.g00014.1, FANhyb_rscf00000175.1.g00004.1, FANhyb_rscf00000175.1.g00008.1, FANhyb_rscf00000184.1.g00009.1, FANhyb_rscf00000185.1.g00003.1, FANhyb_rscf00000186.1.g00012.1, FANhyb_rscf00000192.1.g00002.1, FANhyb_rscf00000193.1.g00007.1,
FANhyb_rscf00000195.1.g00004.1, FANhyb_rscf00000196.1.g00014.1, FANhyb_rscf00000201.1.g00013.1, FANhyb_rscf00000205.1.g00012.1, FANhyb_rscf00000205.1.g00013.1, FANhyb_rscf00000206.1.g00001.1, FANhyb_rscf00000207.1.g00009.1, FANhyb_rscf00000208.1.g00003.1, FANhyb_rscf00000208.1.g00010.1, FANhyb_rscf00000209.1.g00013.1, FANhyb_rscf00000211.1.g00016.1, FANhyb_rscf00000212.1.g00015.1, FANhyb_rscf00000212.1.g00017.1, FANhyb_rscf00000213.1.g00009.1, FANhyb_rscf00000214.1.g00013.1, FANhyb_rscf00000215.1.g00013.1, FANhyb_rscf00000222.1.g00004.1, FANhyb_rscf00000224.1.g00010.1, FANhyb_rscf00000228.1.g00004.1, FANhyb_rscf00000230.1.g00002.1, FANhyb_rscf00000230.1.g00012.1, FANhyb_rscf00000244.1.g00001.1, FANhyb_rscf00000248.1.g00005.1, FANhyb_rscf00000248.1.g00006.1, FANhyb_rscf00000251.1.g00003.1,
FANhyb_rscf00000254.1.g00009.1, FANhyb_rscf00000256.1.g00003.1, FANhyb_rscf00000257.1.g00005.1, FANhyb_rscf00000263.1.g00005.1, FANhyb_rscf00000264.1.g00006.1, FANhyb_rscf00000264.1.g00007.1, FANhyb_rscf00000267.1.g00013.1, FANhyb_rscf00000273.1.g00012.1, FANhyb_rscf00000284.1.g00005.1, FANhyb_rscf00000285.1.g00008.1, FANhyb_rscf00000285.1.g00009.1, FANhyb_rscf00000287.1.g00009.1, FANhyb_rscf00000291.1.g00002.1, FANhyb_rscf00000293.1.g00008.1, FANhyb_rscf00000293.1.g00009.1, FANhyb_rscf00000294.1.g00009.1, FANhyb_rscf00000296.1.g00009.1, FANhyb_rscf00000297.1.g00004.1, FANhyb_rscf00000300.1.g00004.1, FANhyb_rscf00000313.1.g00002.1, FANhyb_rscf00000322.1.g00007.1, FANhyb_rscf00000326.1.g00005.1, FANhyb_rscf00000329.1.g00018.1, FANhyb_rscf00000330.1.g00004.1, FANhyb_rscf00000333.1.g00008.1,
FANhyb_rscf00000334.1.g00004.1, FANhyb_rscf00000334.1.g00007.1, FANhyb_rscf00000335.1.g00006.1, FANhyb_rscf00000336.1.g00008.1, FANhyb_rscf00000336.1.g00012.1, FANhyb_rscf00000338.1.g00007.1, FANhyb_rscf00000339.1.g00006.1, FANhyb_rscf00000340.1.g00001.1, FANhyb_rscf00000342.1.g00001.1, FANhyb_rscf00000359.1.g00001.1, FANhyb_rscf00000368.1.g00003.1, FANhyb_rscf00000368.1.g00004.1, FANhyb_rscf00000371.1.g00004.1, FANhyb_rscf00000379.1.g00007.1, FANhyb_rscf00000386.1.g00013.1, FANhyb_rscf00000389.1.g00009.1, FANhyb_rscf00000392.1.g00001.1, FANhyb_rscf00000392.1.g00009.1, FANhyb_rscf00000392.1.g00011.1, FANhyb_rscf00000394.1.g00001.1, FANhyb_rscf00000404.1.g00001.1, FANhyb_rscf00000409.1.g00003.1, FANhyb_rscf00000410.1.g00007.1, FANhyb_rscf00000410.1.g00008.1, FANhyb_rscf00000415.1.g00008.1,
FANhyb_rscf00000415.1.g00009.1, FANhyb_rscf00000417.1.g00004.1, FANhyb_rscf00000418.1.g00003.1, FANhyb_rscf00000418.1.g00004.1, FANhyb_rscf00000426.1.g00009.1, FANhyb_rscf00000432.1.g00010.1, FANhyb_rscf00000434.1.g00010.1, FANhyb_rscf00000436.1.g00002.1, FANhyb_rscf00000438.1.g00005.1, FANhyb_rscf00000449.1.g00010.1, FANhyb_rscf00000451.1.g00002.1, FANhyb_rscf00000452.1.g00008.1, FANhyb_rscf00000458.1.g00004.1, FANhyb_rscf00000469.1.g00007.1, FANhyb_rscf00000475.1.g00004.1, FANhyb_rscf00000478.1.g00009.1, FANhyb_rscf00000482.1.g00004.1, FANhyb_rscf00000490.1.g00007.1, FANhyb_rscf00000490.1.g00008.1, FANhyb_rscf00000499.1.g00007.1, FANhyb_rscf00000510.1.g00007.1, FANhyb_rscf00000514.1.g00006.1, FANhyb_rscf00000517.1.g00001.1, FANhyb_rscf00000530.1.g00005.1, FANhyb_rscf00000533.1.g00008.1,
FANhyb_rscf00000542.1.g00004.1, FANhyb_rscf00000546.1.g00006.1, FANhyb_rscf00000557.1.g00006.1, FANhyb_rscf00000573.1.g00009.1, FANhyb_rscf00000575.1.g00001.1, FANhyb_rscf00000577.1.g00001.1, FANhyb_rscf00000583.1.g00003.1, FANhyb_rscf00000606.1.g00003.1, FANhyb_rscf00000606.1.g00004.1, FANhyb_rscf00000613.1.g00005.1, FANhyb_rscf00000616.1.g00005.1, FANhyb_rscf00000620.1.g00001.1, FANhyb_rscf00000620.1.g00002.1, FANhyb_rscf00000624.1.g00004.1, FANhyb_rscf00000626.1.g00005.1, FANhyb_rscf00000626.1.g00006.1, FANhyb_rscf00000632.1.g00005.1, FANhyb_rscf00000642.1.g00006.1, FANhyb_rscf00000650.1.g00001.1, FANhyb_rscf00000673.1.g00004.1, FANhyb_rscf00000678.1.g00001.1, FANhyb_rscf00000687.1.g00001.1, FANhyb_rscf00000687.1.g00003.1, FANhyb_rscf00000701.1.g00005.1, FANhyb_rscf00000703.1.g00002.1,
FANhyb_rscf00000705.1.g00003.1, FANhyb_rscf00000705.1.g00004.1, FANhyb_rscf00000729.1.g00008.1, FANhyb_rscf00000741.1.g00003.1, FANhyb_rscf00000741.1.g00004.1, FANhyb_rscf00000755.1.g00004.1, FANhyb_rscf00000761.1.g00008.1, FANhyb_rscf00000764.1.g00009.1, FANhyb_rscf00000770.1.g00001.1, FANhyb_rscf00000774.1.g00006.1, FANhyb_rscf00000783.1.g00004.1, FANhyb_rscf00000793.1.g00007.1, FANhyb_rscf00000797.1.g00004.1, FANhyb_rscf00000805.1.g00002.1, FANhyb_rscf00000810.1.g00005.1, FANhyb_rscf00000814.1.g00005.1, FANhyb_rscf00000814.1.g00007.1, FANhyb_rscf00000821.1.g00002.1, FANhyb_rscf00000822.1.g00001.1, FANhyb_rscf00000822.1.g00002.1, FANhyb_rscf00000828.1.g00001.1, FANhyb_rscf00000835.1.g00003.1, FANhyb_rscf00000843.1.g00004.1, FANhyb_rscf00000844.1.g00002.1, FANhyb_rscf00000857.1.g00002.1,
FANhyb_rscf00000866.1.g00001.1, FANhyb_rscf00000868.1.g00001.1, FANhyb_rscf00000868.1.g00002.1, FANhyb_rscf00000876.1.g00004.1, FANhyb_rscf00000891.1.g00003.1, FANhyb_rscf00000905.1.g00002.1, FANhyb_rscf00000906.1.g00003.1, FANhyb_rscf00000909.1.g00005.1, FANhyb_rscf00000909.1.g00006.1, FANhyb_rscf00000916.1.g00003.1, FANhyb_rscf00000923.1.g00003.1, FANhyb_rscf00000929.1.g00001.1, FANhyb_rscf00000932.1.g00003.1, FANhyb_rscf00000932.1.g00004.1, FANhyb_rscf00000950.1.g00001.1, FANhyb_rscf00000951.1.g00002.1, FANhyb_rscf00000960.1.g00007.1, FANhyb_rscf00000962.1.g00005.1, FANhyb_rscf00000970.1.g00005.1, FANhyb_rscf00000978.1.g00004.1, FANhyb_rscf00000981.1.g00002.1, FANhyb_rscf00000981.1.g00003.1, FANhyb_rscf00001003.1.g00003.1, FANhyb_rscf00001017.1.g00004.1, FANhyb_rscf00001020.1.g00003.1,
FANhyb_rscf00001023.1.g00003.1, FANhyb_rscf00001036.1.g00002.1, FANhyb_rscf00001038.1.g00004.1, FANhyb_rscf00001053.1.g00006.1, FANhyb_rscf00001057.1.g00003.1, FANhyb_rscf00001065.1.g00005.1, FANhyb_rscf00001077.1.g00004.1, FANhyb_rscf00001085.1.g00002.1, FANhyb_rscf00001088.1.g00004.1, FANhyb_rscf00001094.1.g00002.1, FANhyb_rscf00001103.1.g00001.1, FANhyb_rscf00001114.1.g00003.1, FANhyb_rscf00001120.1.g00001.1, FANhyb_rscf00001153.1.g00004.1, FANhyb_rscf00001154.1.g00001.1, FANhyb_rscf00001168.1.g00002.1, FANhyb_rscf00001187.1.g00006.1, FANhyb_rscf00001193.1.g00004.1, FANhyb_rscf00001194.1.g00001.1, FANhyb_rscf00001202.1.g00004.1, FANhyb_rscf00001213.1.g00005.1, FANhyb_rscf00001237.1.g00002.1, FANhyb_rscf00001238.1.g00003.1, FANhyb_rscf00001255.1.g00003.1, FANhyb_rscf00001267.1.g00001.1,
FANhyb_rscf00001273.1.g00002.1, FANhyb_rscf00001332.1.g00002.1, FANhyb_rscf00001332.1.g00003.1, FANhyb_rscf00001346.1.g00001.1, FANhyb_rscf00001348.1.g00004.1, FANhyb_rscf00001380.1.g00003.1, FANhyb_rscf00001381.1.g00002.1, FANhyb_rscf00001402.1.g00003.1, FANhyb_rscf00001412.1.g00004.1, FANhyb_rscf00001426.1.g00004.1, FANhyb_rscf00001449.1.g00002.1, FANhyb_rscf00001449.1.g00003.1, FANhyb_rscf00001455.1.g00004.1, FANhyb_rscf00001475.1.g00002.1, FANhyb_rscf00001483.1.g00002.1, FANhyb_rscf00001524.1.g00002.1, FANhyb_rscf00001549.1.g00001.1, FANhyb_rscf00001569.1.g00002.1, FANhyb_rscf00001587.1.g00003.1, FANhyb_rscf00001600.1.g00002.1, FANhyb_rscf00001605.1.g00002.1, FANhyb_rscf00001612.1.g00005.1, FANhyb_rscf00001619.1.g00001.1, FANhyb_rscf00001619.1.g00002.1, FANhyb_rscf00001644.1.g00002.1,
FANhyb_rscf00001648.1.g00003.1, FANhyb_rscf00001673.1.g00001.1, FANhyb_rscf00001699.1.g00001.1, FANhyb_rscf00001723.1.g00001.1, FANhyb_rscf00001726.1.g00002.1, FANhyb_rscf00001727.1.g00001.1, FANhyb_rscf00001751.1.g00003.1, FANhyb_rscf00001751.1.g00004.1, FANhyb_rscf00001769.1.g00001.1, FANhyb_rscf00001782.1.g00001.1, FANhyb_rscf00001797.1.g00001.1, FANhyb_rscf00001848.1.g00001.1, FANhyb_rscf00001878.1.g00001.1, FANhyb_rscf00001894.1.g00002.1, FANhyb_rscf00001915.1.g00001.1, FANhyb_rscf00001962.1.g00001.1, FANhyb_rscf00002083.1.g00002.1, FANhyb_rscf00002105.1.g00001.1, FANhyb_rscf00002111.1.g00001.1, FANhyb_rscf00002128.1.g00001.1, FANhyb_rscf00002144.1.g00002.1, FANhyb_rscf00002149.1.g00001.1, FANhyb_rscf00002164.1.g00002.1, FANhyb_rscf00002200.1.g00001.1, FANhyb_rscf00002212.1.g00001.1,
FANhyb_rscf00002249.1.g00001.1, FANhyb_rscf00002271.1.g00002.1, FANhyb_rscf00002279.1.g00002.1, FANhyb_rscf00002280.1.g00001.1, FANhyb_rscf00002284.1.g00001.1, FANhyb_rscf00002284.1.g00002.1, FANhyb_rscf00002291.1.g00001.1, FANhyb_rscf00002295.1.g00001.1, FANhyb_rscf00002297.1.g00001.1, FANhyb_rscf00002425.1.g00002.1, FANhyb_rscf00002448.1.g00003.1, FANhyb_rscf00002461.1.g00001.1, FANhyb_rscf00002468.1.g00001.1, FANhyb_rscf00002536.1.g00002.1, FANhyb_rscf00002552.1.g00003.1, FANhyb_rscf00002569.1.g00001.1, FANhyb_rscf00002575.1.g00001.1, FANhyb_rscf00002601.1.g00001.1, FANhyb_rscf00002684.1.g00001.1, FANhyb_rscf00002771.1.g00001.1, FANhyb_rscf00002829.1.g00003.1, FANhyb_rscf00002883.1.g00001.1, FANhyb_rscf00002898.1.g00001.1, FANhyb_rscf00003060.1.g00001.1, FANhyb_rscf00003112.1.g00001.1,
FANhyb_rscf00003116.1.g00001.1, FANhyb_rscf00003126.1.g00001.1, FANhyb_rscf00003213.1.g00001.1, FANhyb_rscf00003214.1.g00001.1, FANhyb_rscf00003219.1.g00001.1, FANhyb_rscf00003240.1.g00001.1, FANhyb_rscf00003380.1.g00002.1, FANhyb_rscf00003440.1.g00001.1, FANhyb_rscf00003495.1.g00002.1, FANhyb_rscf00003659.1.g00001.1, FANhyb_rscf00003740.1.g00001.1, FANhyb_rscf00003759.1.g00001.1, FANhyb_rscf00003776.1.g00001.1, FANhyb_rscf00003801.1.g00001.1, FANhyb_rscf00003832.1.g00001.1, FANhyb_rscf00003842.1.g00001.1, FANhyb_rscf00003982.1.g00001.1, FANhyb_rscf00003990.1.g00001.1, FANhyb_rscf00003999.1.g00001.1, FANhyb_rscf00004022.1.g00002.1, FANhyb_rscf00004059.1.g00001.1, FANhyb_rscf00004175.1.g00001.1, FANhyb_rscf00004193.1.g00002.1, FANhyb_rscf00004199.1.g00002.1, FANhyb_rscf00004281.1.g00001.1,
FANhyb_rscf00004310.1.g00001.1, FANhyb_rscf00004422.1.g00001.1, FANhyb_rscf00004444.1.g00001.1, FANhyb_rscf00004520.1.g00001.1, FANhyb_rscf00004538.1.g00001.1, FANhyb_rscf00004557.1.g00001.1, FANhyb_rscf00004566.1.g00001.1, FANhyb_rscf00004593.1.g00001.1, FANhyb_rscf00004601.1.g00001.1, FANhyb_rscf00004604.1.g00001.1, FANhyb_rscf00004655.1.g00001.1, FANhyb_rscf00004672.1.g00001.1, FANhyb_rscf00004703.1.g00001.1, FANhyb_rscf00004757.1.g00002.1, FANhyb_rscf00004771.1.g00001.1, FANhyb_rscf00004891.1.g00001.1, FANhyb_rscf00004944.1.g00001.1, FANhyb_rscf00004952.1.g00001.1, FANhyb_rscf00004977.1.g00001.1, FANhyb_rscf00005023.1.g00001.1, FANhyb_rscf00005031.1.g00001.1, FANhyb_rscf00005085.1.g00001.1, FANhyb_rscf00005094.1.g00001.1, FANhyb_rscf00005357.1.g00001.1, FANhyb_rscf00005400.1.g00001.1,
FANhyb_rscf00005402.1.g00001.1, FANhyb_rscf00005475.1.g00001.1, FANhyb_rscf00005480.1.g00001.1, FANhyb_rscf00005503.1.g00001.1, FANhyb_rscf00005520.1.g00001.1, FANhyb_rscf00005567.1.g00001.1, FANhyb_rscf00005576.1.g00002.1, FANhyb_rscf00005584.1.g00001.1, FANhyb_rscf00005617.1.g00001.1, FANhyb_rscf00005638.1.g00002.1, FANhyb_rscf00005649.1.g00001.1, FANhyb_rscf00005737.1.g00001.1, FANhyb_rscf00005776.1.g00001.1, FANhyb_rscf00005849.1.g00001.1, FANhyb_rscf00005850.1.g00001.1, FANhyb_rscf00005933.1.g00001.1, FANhyb_rscf00005947.1.g00001.1, FANhyb_rscf00005959.1.g00001.1, FANhyb_rscf00006048.1.g00001.1, FANhyb_rscf00006122.1.g00001.1, FANhyb_rscf00006368.1.g00001.1, FANhyb_rscf00006373.1.g00001.1, FANhyb_rscf00006394.1.g00001.1, FANhyb_rscf00006567.1.g00001.1, FANhyb_rscf00006588.1.g00001.1,
FANhyb_rscf00006672.1.g00001.1, FANhyb_rscf00006683.1.g00001.1, FANhyb_rscf00006753.1.g00001.1, FANhyb_rscf00006753.1.g00002.1, FANhyb_rscf00006777.1.g00001.1, FANhyb_rscf00006864.1.g00001.1, FANhyb_rscf00006990.1.g00001.1, FANhyb_rscf00007012.1.g00001.1, FANhyb_rscf00007019.1.g00001.1, FANhyb_rscf00007182.1.g00001.1, FANhyb_rscf00007195.1.g00001.1, FANhyb_rscf00007205.1.g00001.1, FANhyb_rscf00007208.1.g00001.1, FANhyb_rscf00007306.1.g00001.1, FANhyb_rscf00007448.1.g00001.1, FANhyb_rscf00007478.1.g00001.1, FANhyb_rscf00007482.1.g00001.1, FANhyb_rscf00007486.1.g00001.1, FANhyb_rscf00007487.1.g00001.1, FANhyb_rscf00007489.1.g00001.1, FANhyb_rscf00007515.1.g00001.1

Regulon: FANhyb_rscf00000113.1.g00010.1 targets
